Photosynthesis > photophosphorylation > photosystem I > assembly and maintenance
Cucumis sativus, MapMan bin assignment (MapMan store resource 536)

Identifier: 1.1.4.3
Parent bin: Photosynthesis > photophosphorylation > photosystem I
Child terms with annotated genes: Photosynthesis > photophosphorylation > photosystem I > assembly and maintenance > assembly factor (HCF101) (1); Photosynthesis > photophosphorylation > photosystem I > assembly and maintenance > assembly factor (PPD1) (1); Photosynthesis > photophosphorylation > photosystem I > assembly and maintenance > assembly factor (YCF3) (1); Photosynthesis > photophosphorylation > photosystem I > assembly and maintenance > assembly factor (YCF4) (1); Photosynthesis > photophosphorylation > photosystem I > assembly and maintenance > assembly factor (PYG7) (1); Photosynthesis > photophosphorylation > photosystem I > assembly and maintenance > assembly factor (Y3IP1) (1); Photosynthesis > photophosphorylation > photosystem I > assembly and maintenance > assembly factor (PSA2) (1); Photosynthesis > photophosphorylation > photosystem I > assembly and maintenance > assembly factor (PSA3) (1)

Photosynthesis > photophosphorylation > photosystem I > assembly and maintenance > assembly factor (HCF101) (1):
- csav3_1g030840

Photosynthesis > photophosphorylation > photosystem I > assembly and maintenance > assembly factor (PPD1) (1):
- csav3_1g015710

Photosynthesis > photophosphorylation > photosystem I > assembly and maintenance > assembly factor (YCF3) (1):
yp_247600.1

Photosynthesis > photophosphorylation > photosystem I > assembly and maintenance > assembly factor (YCF4) (1):
yp_247610.1

Photosynthesis > photophosphorylation > photosystem I > assembly and maintenance > assembly factor (PYG7) (1):
- csav3_7g024130

Photosynthesis > photophosphorylation > photosystem I > assembly and maintenance > assembly factor (Y3IP1) (1):
csav3_6g053190

Photosynthesis > photophosphorylation > photosystem I > assembly and maintenance > assembly factor (PSA2) (1):
csav3_4g023550

Photosynthesis > photophosphorylation > photosystem I > assembly and maintenance > assembly factor (PSA3) (1):
csav3_3g042410
